# Glutathione metabolism - Fervidobacterium riparium
KEGG pathway frr00480
Organism: Fervidobacterium riparium (Prokaryotes > Bacteria > Thermotogota > Fervidobacterium)
Derived from the reference map by orthology, which does not show that the pathway is active here.
Class: Metabolism > Metabolism of other amino acids

## Reactions
  L-Ornithine => Putrescine. L-Ornithine <=> Putrescine + CO2 (R00670, EC 4.1.1.17). Catalysed by ornithine decarboxylase: IB67_04020.
  Putrescine => Spermidine. S-Adenosylmethioninamine + Putrescine <=> 5'-Methylthioadenosine + Spermidine (R01920, EC 2.5.1.16). Catalysed by spermidine synthase: IB67_02965.
  Cadaverine => Aminopropylcadaverine. S-Adenosylmethioninamine + Cadaverine <=> 5'-Methylthioadenosine + Aminopropylcadaverine (R08359, EC 2.5.1.16). Catalysed by spermidine synthase: IB67_02965.
